Organism: Zea mays CML247
Source: MaizeGDB_E2P2_CML247 E2P2 pathway table (computationally predicted pathway/genome database)

Reaction steps:
1. 2 L-ascorbate + hydrogen peroxide => L-ascorbate + dehydroascorbate + 2 H2O (EC 1.11.1.11; spontaneous)
   enzyme: L-ascorbate peroxidase, encoded by Zm00023ab005760, Zm00023ab014100, Zm00023ab036790, Zm00023ab073800, Zm00023ab084350, Zm00023ab103590, Zm00023ab115120, Zm00023ab117520, Zm00023ab194700, Zm00023ab207680, Zm00023ab208520, Zm00023ab216050, Zm00023ab251060, Zm00023ab398980, Zm00023ab408080, Zm00023ab410910, Zm00023ab419950, Zm00023ab432350, Zm00023ab453760
2. dehydroascorbate + H2O + H+ => dehydroascorbate (bicyclic form) (spontaneous)
3. dehydroascorbate (bicyclic form) => 2,3-didehydro-L-gulonate + H+ (spontaneous)
   follows step 1
4. 2,3-didehydro-L-gulonate => 2-carboxy-L-xylonolactone (spontaneous)
5. 2-carboxy-L-xylonolactone + H2O => 2-carboxy-L-threo-pentonate + H+ (spontaneous)

Genes (19): Zm00023ab005760, Zm00023ab014100, Zm00023ab036790, Zm00023ab073800, Zm00023ab084350, Zm00023ab103590, Zm00023ab115120, Zm00023ab117520, Zm00023ab194700, Zm00023ab207680, Zm00023ab208520, Zm00023ab216050, Zm00023ab251060, Zm00023ab398980, Zm00023ab408080, Zm00023ab410910, Zm00023ab419950, Zm00023ab432350, Zm00023ab453760

This is the pathway L-ascorbate degradation V

Identifier: PWY-6959
Pathway class: L-Ascorbate Degradation
Evidence in the reference record: computational

Summary (from the reference record of this pathway):
Summary from MetaCyc:

General Background

L-ascorbate, also known as vitamin C, fulfils multiple essential roles in both plants and animals. Being a strong reducing agent, it functions as an antioxidant and a redox buffer. It is also a cofactor for several enzymes, which are involved in many important pathways, including collagen hydroxylation, carnitine biosynthesis, norepinephrine biosynthesis, and hormone and tyrosine metabolism. In plants L-ascorbate is also implicated in defense against pathogens and in control of plant growth and development. A significant proportion of a plant’s ascorbate is found in the apoplast (the aqueous solution permeating the cell walls) [PMID 15608627].

Under aerobic conditions L-ascorbate is oxidized in cells to dehydroascorbate (via the radical monodehydroascorbate radical), which can be recycled back to ascorbate by the ascorbate glutathione cycle. However, once formed, dehydroascorbate can be further broken down in vivo by irreversible reactions, escaping the ascorbate glutathione cycle.

Several pathways for the irreversible catabolism of ascorbate have been described. Facultatively aerobic bacteria such as Escherichia coli and Klebsiella pneumoniae degrade L-ascorbate by different pathways under aerobic and anaerobic conditions (see L-ascorbate degradation II (bacterial, aerobic) and L-ascorbate degradation I (bacterial, anaerobic)). The anaerobic pathway begins with phosphorylation of ascorbate (mediated by a PTS-type transporter), while the aerobic pathway proceeds via 2,3-didehydro-L-gulonate. Both pathways produce D-xylulose 5-phosphate, a centeral metabolite that is fed into the pentose phosphate pathway [PMID 18708499].

Plants from the Vitaceae family (e.g. grapes) metabolize ascorbate to L-tartrate via the intermediates 2-keto-L-gulonate and L-idonate (see pathway L-ascorbate degradation IV). The tartrate skeleton is derived from carbons 1-4 of L-ascorbate, indicating a cleavage between carbons 4 and 5 [PMID 16567629]. 

The geraniaceous plant Pelargonium crispum metabolizes ascorbate to L-tartrate and oxalate via a different pathway, with L-threonate, rather than L-idonate, as an intermediate (see pathway L-ascorbate degradation III). In this case the tartrate skeleton is derived from carbons 3-6 of L-ascorbate, indicating a cleavage between carbons 2 and 3 [PMID 15862089]. Grapes are also known to accumulate oxalate, and thus may be using both pathways to generate tartrate.

About This Pathway

2,3-didehydro-L-gulonate (DKG) is a well established degradation product of dehydroascorbate (DHA), although the pathway(s) it is involved in are not well characterized. A study of ascorbate degradation by human lens homogenates found that under non-oxidative conditions DHA was hydrolyzed to DKG, which was subsequently converted to oxalate and L-erythrulose [PMID 10727845]. These findings contradicted an earlier study of L-ascorbate degradation into oxalate in several plants, which found that DKG was a very poor substrate for oxalate production (although it is possible that the pathways differ among plants and animals) [PMID 16659288].

This pathway describes the findings of a careful study that evaluated the different chemical reactions involved in DHA catabolism in the plant apoplast [PMID 21846329]. The study determined that DHA is a branch point in ascorbate catabolism - under oxidative conditions it is oxidized to oxalate and its esters (see L-ascorbate degradation III), while under non-oxidative conditions it is hydrolyzed to DKG. The oxidation:hydrolysis ratio is determined by the concentration of reactive oxygen species. 

Under non-enzymatic, non-oxidative conditions, DKG was formed slowly and converted to 2-carboxy-L-xylonolactone, which was reversibly de-lactonized to 2-carboxy-L-threo-pentonate [PMID 21846329]. There was little evidence for enzyme activity in the catabolism of DKG. The presence of either L-ascorbate or hydrogen peroxide supressed the formation of 2-carboxy-L-xylonolactone, suggesting that DKG was diverted under these conditions to competing oxidative pathways.

The fact that the pathway proceeds non-enzymatically suggests that it may occur in the apoplast of most, if not all plants.
